AGORA2 Exiguobacterium marinum ERR2221224: Inositol phosphate metabolism
Organism: Exiguobacterium marinum ERR2221224
3 reactions and 1 gene.

1. Myo-Inositol 1-Phosphatase (MI1PP), EC 3.1.3.25
   H2O + 1D-myo-inositol 1-phosphate(2-) -> myo-inositol + phosphate  (cytosol)
   Genes: ERR2221224.contigs.RAST.CDS.1300

2. Myo-Inositol 3-Phosphatase (MI3PP), EC 3.1.3.25
   H2O + 1D-myo-inositol 3-phosphate(2-) -> myo-inositol + phosphate  (cytosol)
   Genes: ERR2221224.contigs.RAST.CDS.1300

3. Myo-Inositol 4-Phosphatase (MI4PP), EC 3.1.3.25
   H2O + 1D-myo-inositol 4-phosphate(2-) -> myo-inositol + phosphate  (cytosol)
   Genes: ERR2221224.contigs.RAST.CDS.1300